Pyridoxal 5'-phosphate biosynthesis in Paenibacillus methanolicus

Class: Cofactor biosynthesis. Proteins placed by automatic annotation (unreviewed entries).

Member: pyridoxal 5'-phosphate synthase (glutamine hydrolyzing) (EC 4.3.3.6). Genes: pdxS (BCM02_1156, A0A5S5BQE5)
  aldehydo-D-ribose 5-phosphate + D-glyceraldehyde 3-phosphate + L-glutamine = pyridoxal 5'-phosphate + L-glutamate + phosphate + 3 H2O + H(+) [RHEA:31507]
Member: pyridoxal 5'-phosphate synthase (glutamine hydrolyzing) (EC 4.3.3.6); glutaminase (EC 3.5.1.2). Genes: pdxT (BCM02_1157, A0A5S5BT78)
  aldehydo-D-ribose 5-phosphate + D-glyceraldehyde 3-phosphate + L-glutamine = pyridoxal 5'-phosphate + L-glutamate + phosphate + 3 H2O + H(+) [RHEA:31507]
  L-glutamine + H2O = L-glutamate + NH4(+) [RHEA:15889]
